L-isoleucine biosynthesis in Yoonia litorea

Class: Amino-acid biosynthesis. Proteins placed by automatic annotation (unreviewed entries).

Sub-pathway: 2-oxobutanoate from pyruvate
Step 1 of 3: (R)-citramalate synthase (EC 2.3.3.21). Genes: SAMN05444714_1414 (A0A1I6M9X8)
  pyruvate + acetyl-CoA + H2O = (3R)-citramalate + CoA + H(+) [RHEA:19045]

Sub-pathway: L-isoleucine from 2-oxobutanoate
Step 1 of 4: acetolactate synthase (EC 2.2.1.6). Genes: SAMN05444714_1011 (A0A1I6LY38), SAMN05444714_1012 (A0A1I6LYK6)
  2 pyruvate + H(+) = (2S)-2-acetolactate + CO2 [RHEA:25249]
Step 2 of 4: ketol-acid reductoisomerase (NADP(+)) (EC 1.1.1.86); ketol-acid reductoisomerase [NAD(P)(+)] (EC 1.1.1.383). Genes: ilvC (SAMN05444714_1657, A0A1I6MEJ7)
  (2R)-2,3-dihydroxy-3-methylbutanoate + NADP(+) = (2S)-2-acetolactate + NADPH + H(+) [RHEA:22068]
  (2R,3R)-2,3-dihydroxy-3-methylpentanoate + NADP(+) = (S)-2-ethyl-2-hydroxy-3-oxobutanoate + NADPH + H(+) [RHEA:13493]
Step 3 of 4: dihydroxy-acid dehydratase (EC 4.2.1.9). Genes: ilvD (SAMN05444714_3162, A0A1I6N2X4)
  (2R,3R)-2,3-dihydroxy-3-methylpentanoate = (S)-3-methyl-2-oxopentanoate + H2O [RHEA:27694]
  (2R)-2,3-dihydroxy-3-methylbutanoate = 3-methyl-2-oxobutanoate + H2O [RHEA:24809]
Step 4 of 4: branched-chain-amino-acid transaminase (EC 2.6.1.42). Genes: ilvE (SAMN05444714_2214, A0A1I6MV33)
  L-valine + 2-oxoglutarate = 3-methyl-2-oxobutanoate + L-glutamate [RHEA:24813]
  L-leucine + 2-oxoglutarate = 4-methyl-2-oxopentanoate + L-glutamate [RHEA:18321]
  L-isoleucine + 2-oxoglutarate = (S)-3-methyl-2-oxopentanoate + L-glutamate [RHEA:24801]
